Nutrient uptake > transition metal homeostasis > transport > zinc cation transporter (Zn-CDF)
Manihot esculenta, MapMan bin assignment (MapMan store resource 540)

Identifier: 25.4.4.6
Parent bin: Nutrient uptake > transition metal homeostasis > transport

Genes assigned to this bin (7):
- LOC110623804 (metal tolerance protein C2)
- LOC110615654 (metal tolerance protein 1)
- LOC110614008 (metal tolerance protein 1)
- manes.17g026700
- LOC110607832 (metal tolerance protein B)
- LOC110609502 (metal tolerance protein 1)
- manes.s020800
